Folate transport and metabolism - Xanthomonas indica
KEGG pathway xin04981
Organism: Xanthomonas indica (Prokaryotes > Bacteria > other Gammaproteobacteria > Xanthomonas)
Genes are placed on KEGG's reference pathway by orthology. The organism may not use every step.
Only part of this genome's gene assignments is listed here.
Class: Organismal Systems > Digestive system

Genes
mmuM (Q7W82_09480): homocysteine S-methyltransferase [K00547; EC 2.1.1.10]
glyA (Q7W82_06325): glycine hydroxymethyltransferase [K00600; EC 2.1.2.1]
